Organism: Clostridium celatum DSM 1785. Proteins placed by automatic annotation (unreviewed entries).

Sub-pathway: N(2)-acetyl-L-ornithine from L-glutamate
Step 1 of 4: amino-acid N-acetyltransferase (EC 2.3.1.1); glutamate N-acetyltransferase (EC 2.3.1.35). Genes: argJ (HMPREF0216_01044, L1QKG8)
  L-glutamate + acetyl-CoA = N-acetyl-L-glutamate + CoA + H(+) [RHEA:24292]
  N(2)-acetyl-L-ornithine + L-glutamate = N-acetyl-L-glutamate + L-ornithine [RHEA:15349]
Step 2 of 4: acetylglutamate kinase (EC 2.7.2.8). Genes: argB (HMPREF0216_01045, L1QJS8)
  N-acetyl-L-glutamate + ATP = N-acetyl-L-glutamyl 5-phosphate + ADP [RHEA:14629]
Step 3 of 4: N-acetyl-gamma-glutamyl-phosphate reductase (EC 1.2.1.38). Genes: argC (HMPREF0216_01043, L1QJL0)
  N-acetyl-L-glutamate 5-semialdehyde + phosphate + NADP(+) = N-acetyl-L-glutamyl 5-phosphate + NADPH + H(+) [RHEA:21588]
Step 4 of 4: acetylornithine transaminase (EC 2.6.1.11). Genes: argD (HMPREF0216_01046, L1QKV4)
  N(2)-acetyl-L-ornithine + 2-oxoglutarate = N-acetyl-L-glutamate 5-semialdehyde + L-glutamate [RHEA:18049]

Sub-pathway: carbamoyl phosphate from bicarbonate
Step 1 of 1: carbamoyl-phosphate synthase (glutamine-hydrolyzing) (EC 6.3.5.5). Genes: carA (HMPREF0216_00030, L1QPF4)
  hydrogencarbonate + L-glutamine + 2 ATP + H2O = carbamoyl phosphate + L-glutamate + 2 ADP + phosphate + 2 H(+) [RHEA:18633]
  L-glutamine + H2O = L-glutamate + NH4(+) [RHEA:15889]
Step 1 of 1: carbamoyl-phosphate synthase (glutamine-hydrolyzing) (EC 6.3.5.5); carbamoyl-phosphate synthase (ammonia) (EC 6.3.4.16). Genes: carB (HMPREF0216_00031, L1QQH0)
  hydrogencarbonate + L-glutamine + 2 ATP + H2O = carbamoyl phosphate + L-glutamate + 2 ADP + phosphate + 2 H(+) [RHEA:18633]
  hydrogencarbonate + NH4(+) + 2 ATP = carbamoyl phosphate + 2 ADP + phosphate + 2 H(+) [RHEA:18029]

Sub-pathway: L-arginine from L-ornithine and carbamoyl phosphate
Step 2 of 3: argininosuccinate synthase (EC 6.3.4.5). Genes: argG (HMPREF0216_01041, L1QKU9)
  L-citrulline + L-aspartate + ATP = 2-(N(omega)-L-arginino)succinate + AMP + diphosphate + H(+) [RHEA:10932]
Step 3 of 3: argininosuccinate lyase (EC 4.3.2.1). Genes: argH (HMPREF0216_01042, L1QJP3)
  2-(N(omega)-L-arginino)succinate = fumarate + L-arginine [RHEA:24020]

Not placed at a step:
Other members. Genes: argR (HMPREF0216_01609, L1QGD9)

Pathway: L-arginine biosynthesis (amino-acid biosynthesis) in Clostridium celatum DSM 1785.
